GDP-alpha-D-mannose biosynthesis in Vreelandella nigrificans

Class: Nucleotide-sugar biosynthesis. Proteins placed by automatic annotation (unreviewed entries).

Sub-pathway: GDP-alpha-D-mannose from alpha-D-mannose 1-phosphate (GTP route)
Step 1 of 1: mannose-1-phosphate guanylyltransferase (EC 2.7.7.13). Genes: CPA45_14035 (A0A2A4HLJ3)
  alpha-D-mannose 1-phosphate + GTP + H(+) = GDP-alpha-D-mannose + diphosphate [RHEA:15229]
